Organism: Syphacia muris. Proteins placed by automatic annotation (unreviewed entries).

Sub-pathway: L-homocysteine from S-adenosyl-L-homocysteine
Step 1 of 1: adenosylhomocysteinase (EC 3.13.2.1). Genes: A0A0N5AQQ9
  S-adenosyl-L-homocysteine + H2O = L-homocysteine + adenosine [RHEA:21708]

Pathway: L-homocysteine biosynthesis (amino-acid biosynthesis) in Syphacia muris.
